Organism: Spirodela polyrhiza
Source: MapMan bin assignment (MapMan store resource 545)

Genes assigned to this bin (2):
- spipo14g0043300
- spipo4g0053100

MapMan bin: RNA biosynthesis > RNA polymerase II-dependent transcription > RNA polymerase-II phosphorylation/dephosphorylation > group-III phosphatase
Identifier: 15.3.2.4
Parent bin: RNA biosynthesis > RNA polymerase II-dependent transcription > RNA polymerase-II phosphorylation/dephosphorylation
